One subsystem of 1000568.3 (emmamglass/ProbioticsAndWomensHealth), a genome-scale metabolic model of Megasphaera lornae: 8 reactions and 10 genes.
The model file names no subsystems; reactions are grouped by the subsystem or pathway that their identifiers have in BiGG, VMH, KEGG or MetaCyc, so a group may be only a fragment of its pathway.
Identifiers like meg:DKB62_07650 are KEGG genes, often of other species, which seem to stand in for this genome's matching genes.

1. Vinylacetyl-CoA delta3-delta2-isomerase, EC 5.3.3.3
   3-Butenoyl-CoA ⇌ Crotonyl-CoA  (cytosol)
   Genes: meg:DKB62_07650

2. rxn02527, EC 1.1.1.-
   Butanal + NADH + H+ ⇌ n-Butanol + NAD  (cytosol)
   Genes: pfac:PFJ30894_00153

3. ENZRXN-201-RXN, EC 1.1.1.-
   NADPH + H+ + Butanal ⇌ NADP + n-Butanol  (cytosol)
   Genes: pfac:PFJ30894_00153

4. (S,S)-Butane-2,3-diol:NAD+ oxidoreductase, EC 1.1.1.76
   (S,S)-2,3-Butanediol + NAD ⇌ NADH + H+ + ACTN  (cytosol)
   Genes: spse:SULPSESMR1_03820

5. Acetoin:NAD+ oxidoreductase, EC 1.1.1.-, 1.1.1.304, 1.1.1.5
   ACTN + NAD ⇌ DTYL + NADH + H+  (cytosol)
   Genes: spse:SULPSESMR1_03820

6. Succinate-Semialdehyde:Nadp+ Oxidoreductase (Coa-Acylating), EC 1.2.1.76
   NADPH + H+ + Succinyl-CoA ⇌ NADP + CoA + 4-Oxobutanoate  (cytosol)
   Genes: csq:CSCA_3620

7. 4-Hydroxybutanoate:NAD+ oxidoreductase, EC 1.1.1.61, 1.2.1.16
   4-Oxobutanoate + NADH + H+ ⇌ NAD + 4-Hydroxybutanoate  (cytosol)
   Genes: med:MELS_0336

8. RXN-8889, EC 2.8.3.-
   Acetyl-CoA + 4-Hydroxybutanoate ⇌ 4-Hydroxybutyryl-CoA + Acetate  (cytosol)
   Genes: arf:AR1Y2_2846 or med:MELS_0341 or med:MELS_0437 or meg:DKB62_06945 or med:MELS_0430

Genes: meg:DKB62_07650, arf:AR1Y2_2846, med:MELS_0341, med:MELS_0437, meg:DKB62_06945, med:MELS_0430, med:MELS_0336, pfac:PFJ30894_00153, spse:SULPSESMR1_03820, csq:CSCA_3620

Subsystem: Butanoate metabolism